Agmatine biosynthesis in Acaryochloris marina MBIC11017

Class: Amine and polyamine biosynthesis. Proteins placed by automatic annotation (unreviewed entries).

Sub-pathway: agmatine from L-arginine
Step 1 of 1: arginine decarboxylase (EC 4.1.1.19). Genes: speA (AM1_1658, B0CB40)
  L-arginine + H(+) = agmatine + CO2 [RHEA:17641]
